Ehrlich pathway in Saccharomyces pastorianus

Class: Amino-acid degradation. Proteins placed by automatic annotation (unreviewed entries).

Member: branched-chain-2-oxoacid decarboxylase (EC 4.1.1.72). Genes: THI3_1 (GRS66_000666, A0A6C1DPC1), THI3_2 (GRS66_006623, A0A6C1E4B3)
  (S)-3-methyl-2-oxopentanoate + H(+) = 2-methylbutanal + CO2 [RHEA:21108]
Member: branched-chain-2-oxoacid decarboxylase (EC 4.1.1.72); phenylpyruvate decarboxylase (EC 4.1.1.43); indolepyruvate decarboxylase (EC 4.1.1.74). Genes: ARO10_1 (GRS66_001110, A0A6C1DPY0), ARO10_2 (GRS66_006173, A0A6C1E317)
  (S)-3-methyl-2-oxopentanoate + H(+) = 2-methylbutanal + CO2 [RHEA:21108]
  3-phenylpyruvate + H(+) = 2-phenylacetaldehyde + CO2 [RHEA:14185]
  indole-3-pyruvate + H(+) = indole-3-acetaldehyde + CO2 [RHEA:18017]
Member: branched-chain-2-oxoacid decarboxylase (EC 4.1.1.72); phenylpyruvate decarboxylase (EC 4.1.1.43); indolepyruvate decarboxylase (EC 4.1.1.74). Genes: PDC1_2 (GRS66_009279, A0A6C1EBJ7)
  (S)-3-methyl-2-oxopentanoate + H(+) = 2-methylbutanal + CO2 [RHEA:21108]
  3-phenylpyruvate + H(+) = 2-phenylacetaldehyde + CO2 [RHEA:14185]
  indole-3-pyruvate + H(+) = indole-3-acetaldehyde + CO2 [RHEA:18017]
  2-oxopentanoate + H(+) = butanal + CO2 [RHEA:50312]
  pyruvate + H(+) = acetaldehyde + CO2 [RHEA:45484]
  2 acetaldehyde = acetoin [RHEA:54364]
  2-oxobutanoate + H(+) = propanal + CO2 [RHEA:55072]
  3-methyl-2-oxobutanoate + H(+) = 2-methylpropanal + CO2 [RHEA:54356]
  acetaldehyde + pyruvate + H(+) = acetoin + CO2 [RHEA:54368]
Member: branched-chain-2-oxoacid decarboxylase (EC 4.1.1.72); phenylpyruvate decarboxylase (EC 4.1.1.43); indolepyruvate decarboxylase (EC 4.1.1.74). Genes: PDC1_1 (GRS66_003377, A0A6C1DVV6)
  (S)-3-methyl-2-oxopentanoate + H(+) = 2-methylbutanal + CO2 [RHEA:21108]
  3-phenylpyruvate + H(+) = 2-phenylacetaldehyde + CO2 [RHEA:14185]
  indole-3-pyruvate + H(+) = indole-3-acetaldehyde + CO2 [RHEA:18017]
  2-oxopentanoate + H(+) = butanal + CO2 [RHEA:50312]
  3-methyl-2-oxobutanoate + H(+) = 2-methylpropanal + CO2 [RHEA:54356]
  2 acetaldehyde = acetoin [RHEA:54364]
  acetaldehyde + pyruvate + H(+) = acetoin + CO2 [RHEA:54368]
  2-oxobutanoate + H(+) = propanal + CO2 [RHEA:55072]
  pyruvate + H(+) = acetaldehyde + CO2 [RHEA:45484]
Member: branched-chain-2-oxoacid decarboxylase (EC 4.1.1.72); phenylpyruvate decarboxylase (EC 4.1.1.43); indolepyruvate decarboxylase (EC 4.1.1.74). Genes: PDC6_1 (GRS66_001896, A0A6C1DSN7)
  (S)-3-methyl-2-oxopentanoate + H(+) = 2-methylbutanal + CO2 [RHEA:21108]
  3-phenylpyruvate + H(+) = 2-phenylacetaldehyde + CO2 [RHEA:14185]
  indole-3-pyruvate + H(+) = indole-3-acetaldehyde + CO2 [RHEA:18017]
  2-oxobutanoate + H(+) = propanal + CO2 [RHEA:55072]
  3-methyl-2-oxobutanoate + H(+) = 2-methylpropanal + CO2 [RHEA:54356]
  2 acetaldehyde = acetoin [RHEA:54364]
  acetaldehyde + pyruvate + H(+) = acetoin + CO2 [RHEA:54368]
  pyruvate + H(+) = acetaldehyde + CO2 [RHEA:45484]
  2-oxopentanoate + H(+) = butanal + CO2 [RHEA:50312]
Member: branched-chain-2-oxoacid decarboxylase (EC 4.1.1.72); phenylpyruvate decarboxylase (EC 4.1.1.43); indolepyruvate decarboxylase (EC 4.1.1.74). Genes: PDC5_2 (GRS66_009363, A0A6C1EC67)
  (S)-3-methyl-2-oxopentanoate + H(+) = 2-methylbutanal + CO2 [RHEA:21108]
  3-phenylpyruvate + H(+) = 2-phenylacetaldehyde + CO2 [RHEA:14185]
  indole-3-pyruvate + H(+) = indole-3-acetaldehyde + CO2 [RHEA:18017]
  2-oxobutanoate + H(+) = propanal + CO2 [RHEA:55072]
  3-methyl-2-oxobutanoate + H(+) = 2-methylpropanal + CO2 [RHEA:54356]
  acetaldehyde + pyruvate + H(+) = acetoin + CO2 [RHEA:54368]
  2 acetaldehyde = acetoin [RHEA:54364]
  2-oxopentanoate + H(+) = butanal + CO2 [RHEA:50312]
  pyruvate + H(+) = acetaldehyde + CO2 [RHEA:45484]
Member: branched-chain-2-oxoacid decarboxylase (EC 4.1.1.72); indolepyruvate decarboxylase (EC 4.1.1.74); phenylpyruvate decarboxylase (EC 4.1.1.43). Genes: PDC5_1 (GRS66_003462, A0A6C1DWX6)
  (S)-3-methyl-2-oxopentanoate + H(+) = 2-methylbutanal + CO2 [RHEA:21108]
  indole-3-pyruvate + H(+) = indole-3-acetaldehyde + CO2 [RHEA:18017]
  3-phenylpyruvate + H(+) = 2-phenylacetaldehyde + CO2 [RHEA:14185]
  2 acetaldehyde = acetoin [RHEA:54364]
  acetaldehyde + pyruvate + H(+) = acetoin + CO2 [RHEA:54368]
  2-oxobutanoate + H(+) = propanal + CO2 [RHEA:55072]
  2-oxopentanoate + H(+) = butanal + CO2 [RHEA:50312]
  3-methyl-2-oxobutanoate + H(+) = 2-methylpropanal + CO2 [RHEA:54356]
  pyruvate + H(+) = acetaldehyde + CO2 [RHEA:45484]
Member: branched-chain-2-oxoacid decarboxylase (EC 4.1.1.72); indolepyruvate decarboxylase (EC 4.1.1.74); phenylpyruvate decarboxylase (EC 4.1.1.43). Genes: PDC6_2 (GRS66_007704, A0A6C1E8A3)
  (S)-3-methyl-2-oxopentanoate + H(+) = 2-methylbutanal + CO2 [RHEA:21108]
  indole-3-pyruvate + H(+) = indole-3-acetaldehyde + CO2 [RHEA:18017]
  3-phenylpyruvate + H(+) = 2-phenylacetaldehyde + CO2 [RHEA:14185]
  2 acetaldehyde = acetoin [RHEA:54364]
  2-oxobutanoate + H(+) = propanal + CO2 [RHEA:55072]
  pyruvate + H(+) = acetaldehyde + CO2 [RHEA:45484]
  2-oxopentanoate + H(+) = butanal + CO2 [RHEA:50312]
  3-methyl-2-oxobutanoate + H(+) = 2-methylpropanal + CO2 [RHEA:54356]
  acetaldehyde + pyruvate + H(+) = acetoin + CO2 [RHEA:54368]
